# LOC104817963 targets

Organism: Tarenaya hassleriana
Source: PlantRegMap
Method: promoter scan with the factor's binding motif, no further support

Genes with the motif in their promoter (420):
LOC104798496 LOC104798662 LOC104798718 LOC104798793 LOC104798808 LOC104798902 LOC104798986 LOC104798990 LOC104799007 LOC104799011 LOC104799084 LOC104799198 LOC104799224 LOC104799360 LOC104799389 LOC104799424 LOC104799428 LOC104799560 LOC104799565 LOC104799726 LOC104799826 LOC104799898 LOC104799955 LOC104800151 LOC104800174
LOC104800229 LOC104800247 LOC104800443 LOC104800491 LOC104800524 LOC104800597 LOC104800630 LOC104800648 LOC104800773 LOC104800788 LOC104800822 LOC104800835 LOC104800878 LOC104800971 LOC104800972 LOC104800995 LOC104801039 LOC104801040 LOC104801110 LOC104801165 LOC104801166 LOC104801307 LOC104801360 LOC104801361 LOC104801362
LOC104801395 LOC104801407 LOC104801579 LOC104801730 LOC104801741 LOC104801847 LOC104801898 LOC104801928 LOC104802085 LOC104802210 LOC104802228 LOC104802319 LOC104802523 LOC104802524 LOC104802584 LOC104802609 LOC104802747 LOC104802934 LOC104802973 LOC104802974 LOC104803065 LOC104803182 LOC104803241 LOC104803315 LOC104803635
LOC104803647 LOC104803684 LOC104803780 LOC104803822 LOC104803823 LOC104803877 LOC104803888 LOC104803898 LOC104804005 LOC104804008 LOC104804096 LOC104804193 LOC104804266 LOC104804291 LOC104804304 LOC104804325 LOC104804408 LOC104804499 LOC104804529 LOC104804584 LOC104804607 LOC104804720 LOC104804753 LOC104804851 LOC104804917
LOC104804991 LOC104804992 LOC104805012 LOC104805014 LOC104805179 LOC104805268 LOC104805352 LOC104805371 LOC104805479 LOC104805538 LOC104805548 LOC104805560 LOC104805575 LOC104805579 LOC104805636 LOC104805813 LOC104805871 LOC104805875 LOC104805881 LOC104805957 LOC104805996 LOC104806015 LOC104806032 LOC104806217 LOC104806221
LOC104806231 LOC104806351 LOC104806686 LOC104806753 LOC104806756 LOC104806758 LOC104806769 LOC104807114 LOC104807121 LOC104807124 LOC104807173 LOC104807332 LOC104807333 LOC104807562 LOC104807638 LOC104807759 LOC104807935 LOC104807992 LOC104808165 LOC104808179 LOC104808326 LOC104808397 LOC104808410 LOC104808441 LOC104808451
LOC104808479 LOC104808538 LOC104808609 LOC104808683 LOC104808686 LOC104808702 LOC104808766 LOC104808824 LOC104808849 LOC104808879 LOC104808920 LOC104808938 LOC104808940 LOC104809027 LOC104809043 LOC104809152 LOC104809196 LOC104809378 LOC104809414 LOC104809418 LOC104809452 LOC104809548 LOC104809597 LOC104809660 LOC104809814
LOC104809906 LOC104809946 LOC104809953 LOC104809999 LOC104810006 LOC104810091 LOC104810125 LOC104810213 LOC104810290 LOC104810291 LOC104810381 LOC104810445 LOC104810493 LOC104810509 LOC104810636 LOC104810800 LOC104810832 LOC104810893 LOC104810961 LOC104811033 LOC104811054 LOC104811056 LOC104811147 LOC104811189 LOC104811288
LOC104811318 LOC104811474 LOC104811486 LOC104811502 LOC104811512 LOC104811703 LOC104811704 LOC104811756 LOC104811770 LOC104811890 LOC104812042 LOC104812043 LOC104812072 LOC104812105 LOC104812546 LOC104812578 LOC104812742 LOC104812773 LOC104812864 LOC104812999 LOC104813134 LOC104813341 LOC104813472 LOC104813554 LOC104813651
LOC104813680 LOC104813896 LOC104813923 LOC104813926 LOC104813944 LOC104814006 LOC104814030 LOC104814139 LOC104814209 LOC104814210 LOC104814259 LOC104814281 LOC104814322 LOC104814403 LOC104814407 LOC104814442 LOC104814443 LOC104814498 LOC104814513 LOC104814535 LOC104814581 LOC104814630 LOC104814711 LOC104814739 LOC104814781
LOC104814819 LOC104814892 LOC104815258 LOC104815300 LOC104815500 LOC104815607 LOC104815656 LOC104815748 LOC104815779 LOC104815792 LOC104815833 LOC104816068 LOC104816166 LOC104816283 LOC104816287 LOC104816325 LOC104816327 LOC104816368 LOC104816423 LOC104816425 LOC104816498 LOC104816548 LOC104816755 LOC104816775 LOC104816801
LOC104816933 LOC104816934 LOC104816949 LOC104817043 LOC104817062 LOC104817088 LOC104817145 LOC104817196 LOC104817524 LOC104817561 LOC104817597 LOC104817811 LOC104817872 LOC104817950 LOC104818038 LOC104818051 LOC104818070 LOC104818399 LOC104818517 LOC104818544 LOC104818687 LOC104818727 LOC104818743 LOC104818855 LOC104818951
LOC104819035 LOC104819038 LOC104819129 LOC104819141 LOC104819159 LOC104819185 LOC104819194 LOC104819283 LOC104819501 LOC104819561 LOC104819612 LOC104819668 LOC104819747 LOC104819847 LOC104819896 LOC104819926 LOC104819991 LOC104820010 LOC104820374 LOC104820426 LOC104820496 LOC104820498 LOC104820899 LOC104820953 LOC104821015
LOC104821272 LOC104821303 LOC104821369 LOC104821446 LOC104821458 LOC104821482 LOC104821709 LOC104821734 LOC104821750 LOC104821788 LOC104821807 LOC104821916 LOC104822031 LOC104822056 LOC104822100 LOC104822262 LOC104822334 LOC104822405 LOC104822453 LOC104822503 LOC104822695 LOC104822699 LOC104822749 LOC104822769 LOC104823079
LOC104823305 LOC104823385 LOC104823407 LOC104823422 LOC104823543 LOC104823552 LOC104823564 LOC104823601 LOC104823618 LOC104823692 LOC104823761 LOC104823873 LOC104823878 LOC104823884 LOC104824140 LOC104824205 LOC104824323 LOC104824388 LOC104824409 LOC104824420 LOC104824429 LOC104824463 LOC104824479 LOC104824481 LOC104824536
LOC104824768 LOC104824778 LOC104824961 LOC104824995 LOC104825022 LOC104825137 LOC104825372 LOC104825418 LOC104825457 LOC104825477 LOC104825565 LOC104825648 LOC104825755 LOC104825814 LOC104825892 LOC104825900 LOC104826028 LOC104826144 LOC104826219 LOC104826220 LOC104826244 LOC104826245 LOC104826331 LOC104826373 LOC104826803
LOC104826838 LOC104826902 LOC104826984 LOC104827286 LOC104827440 LOC104827482 LOC104827547 LOC104827567 LOC104827665 LOC104827667 LOC104827731 LOC104827738 LOC104827746 TRNAD-GUC TRNAH-GUG TRNAI-AAU TRNAK-CUU TRNAQ-UUG TRNAS-GCU TRNAT-UGU

Product: homeobox-leucine zipper protein ATHB-15
